FMN biosynthesis in Candidatus Rhodobacter oscarellae

Class: Cofactor biosynthesis. Proteins placed by automatic annotation (unreviewed entries).

Sub-pathway: FMN from riboflavin (ATP route)
Step 1 of 1: riboflavin kinase (EC 2.7.1.26); FAD synthase (EC 2.7.7.2). Genes: AIOL_000198 (A0A0J9H2Z0)
  riboflavin + ATP = FMN + ADP + H(+) [RHEA:14357]
  FMN + ATP + H(+) = FAD + diphosphate [RHEA:17237]
